Organism: Phalaenopsis equestris
Source: PlantRegMap

Genes with the motif in their promoter (274):
PEQU_19505, PEQU_18787, PEQU_13603, PEQU_35552, PEQU_41652, PEQU_02852, PEQU_05017, PEQU_12523, PEQU_13257, PEQU_34031, PEQU_09111, PEQU_37875, PEQU_27255, PEQU_03873, PEQU_27736, PEQU_16575, PEQU_31292, PEQU_24263, PEQU_39774, PEQU_37158, PEQU_21029, PEQU_32173, PEQU_00215, PEQU_14393, PEQU_07558,
PEQU_18994, PEQU_05181, PEQU_41483, PEQU_16447, PEQU_32104, PEQU_15429, PEQU_09114, PEQU_18593, PEQU_29533, PEQU_31065, PEQU_14696, PEQU_26835, PEQU_04351, PEQU_06168, PEQU_05483, PEQU_14668, PEQU_06216, PEQU_41172, PEQU_35492, PEQU_02309, PEQU_25827, PEQU_01450, PEQU_05840, PEQU_31493, PEQU_12043,
PEQU_14122, PEQU_19248, PEQU_15918, PEQU_31107, PEQU_41491, PEQU_05071, PEQU_04622, PEQU_02856, PEQU_35305, PEQU_31547, PEQU_17830, PEQU_24575, PEQU_39536, PEQU_02821, PEQU_33991, PEQU_33371, PEQU_05218, PEQU_41093, PEQU_21593, PEQU_10342, PEQU_23655, PEQU_36341, PEQU_28201, PEQU_13782, PEQU_02506,
PEQU_13045, PEQU_31442, PEQU_10106, PEQU_06423, PEQU_05304, PEQU_27939, PEQU_15384, PEQU_32043, PEQU_17869, PEQU_34718, PEQU_34977, PEQU_16342, PEQU_39789, PEQU_26645, PEQU_21038, PEQU_17540, PEQU_15570, PEQU_32630, PEQU_14743, PEQU_29783, PEQU_34707, PEQU_26088, PEQU_10118, PEQU_29407, PEQU_24834,
PEQU_10899, PEQU_09720, PEQU_11021, PEQU_35676, PEQU_02453, PEQU_05699, PEQU_13490, PEQU_22970, PEQU_40574, PEQU_22820, PEQU_40962, PEQU_06849, PEQU_30857, PEQU_01360, PEQU_14899, PEQU_02009, PEQU_21287, PEQU_15882, PEQU_11056, PEQU_18422, PEQU_27520, PEQU_35907, PEQU_11460, PEQU_41460, PEQU_07227,
PEQU_30541, PEQU_39728, PEQU_05558, PEQU_09517, PEQU_07670, PEQU_22086, PEQU_26630, PEQU_12973, PEQU_37556, PEQU_09803, PEQU_38078, PEQU_34013, PEQU_11935, PEQU_20004, PEQU_39571, PEQU_39094, PEQU_42089, PEQU_25601, PEQU_01093, PEQU_37609, PEQU_13584, PEQU_25523, PEQU_08128, PEQU_37159, PEQU_25929,
PEQU_23277, PEQU_17421, PEQU_02957, PEQU_38670, PEQU_36614, PEQU_20039, PEQU_11941, PEQU_09092, PEQU_08360, PEQU_11942, PEQU_11761, PEQU_18392, PEQU_12376, PEQU_11723, PEQU_21472, PEQU_10290, PEQU_11760, PEQU_25918, PEQU_01074, PEQU_09591, PEQU_39433, PEQU_31106, PEQU_29887, PEQU_17725, PEQU_10926,
PEQU_34636, PEQU_14988, PEQU_26697, PEQU_21532, PEQU_02332, PEQU_25510, PEQU_17961, PEQU_18756, PEQU_33615, PEQU_15707, PEQU_27045, PEQU_16313, PEQU_40988, PEQU_14383, PEQU_11943, PEQU_17269, PEQU_11190, PEQU_00537, PEQU_37520, PEQU_03185, PEQU_06526, PEQU_26153, PEQU_35633, PEQU_11283, PEQU_05040,
PEQU_01124, PEQU_27274, PEQU_18530, PEQU_15327, PEQU_40232, PEQU_09593, PEQU_41068, PEQU_09869, PEQU_39588, PEQU_25848, PEQU_33549, PEQU_18364, PEQU_29645, PEQU_00747, PEQU_19268, PEQU_37870, PEQU_07037, PEQU_10727, PEQU_23943, PEQU_28934, PEQU_13485, PEQU_20136, PEQU_06856, PEQU_13514, PEQU_03936,
PEQU_27734, PEQU_08433, PEQU_22317, PEQU_22059, PEQU_06475, PEQU_13506, PEQU_01997, PEQU_07628, PEQU_09166, PEQU_27732, PEQU_13811, PEQU_08988, PEQU_20579, PEQU_13701, PEQU_13465, PEQU_06539, PEQU_41746, PEQU_40156, PEQU_18594, PEQU_36419, PEQU_06745, PEQU_15091, PEQU_33540, PEQU_31097, PEQU_00843,
PEQU_00160, PEQU_19062, PEQU_38778, PEQU_23617, PEQU_00524, PEQU_13783, PEQU_13221, PEQU_32730, PEQU_27735, PEQU_08123, PEQU_08314, PEQU_20141, PEQU_02420, PEQU_16456, PEQU_25088, PEQU_22342, PEQU_39734, PEQU_29588, PEQU_10586, PEQU_27183, PEQU_35041, PEQU_21543, PEQU_19539, PEQU_21702

Regulon: PEQU_03737 targets
